A KEGG organism pathway
Organism: Vibrio harveyi (Prokaryotes > Bacteria > other Gammaproteobacteria > Vibrio)
The steps and any description are KEGG's general ones. This genome's genes are matched to them by orthology.

Reactions
* Succinate + Quinone => Fumarate + Hydroquinone. Quinone + Succinate <=> Hydroquinone + Fumarate (R02164, EC 1.3.5.1). Catalysed by succinate dehydrogenase flavoprotein subunit: AL538_13750; succinate dehydrogenase iron-sulfur subunit: sdhB (AL538_13755); succinate dehydrogenase cytochrome b subunit: AL538_13740; succinate dehydrogenase membrane anchor subunit: sdhD (AL538_13745); succinate dehydrogenase flavoprotein subunit: frdA (AL538_08265); succinate dehydrogenase iron-sulfur subunit: AL538_08270; succinate dehydrogenase subunit C: AL538_08275; succinate dehydrogenase subunit D: AL538_08280.

Other genes on the map
* AL538_27350: FAD-dependent oxidoreductase [K03885; EC 1.6.5.9]
* AL538_14555: NAD(P)/FAD-dependent oxidoreductase [K03885; EC 1.6.5.9]
* petA (AL538_11545): ubiquinol-cytochrome c reductase iron-sulfur subunit [K00411; EC 7.1.1.8]
* AL538_11550: cytochrome bc complex cytochrome b subunit [K00412]
* AL538_11555: cytochrome c1 [K00413]
* AL538_23720: protoheme IX farnesyltransferase [K02257; EC 2.5.1.141]
* AL538_26170: protoheme IX farnesyltransferase [K02257; EC 2.5.1.141]
* cyoD (AL538_23715): cytochrome o ubiquinol oxidase subunit IV [K02300]
* AL538_26195: cytochrome c oxidase subunit 3 [K02276; EC 7.1.1.9]
* ctaD (AL538_26205): cytochrome c oxidase subunit I [K02274; EC 7.1.1.9]
* coxB (AL538_26210): cytochrome c oxidase subunit II [K02275; EC 7.1.1.9]
* AL538_26200: cytochrome c oxidase assembly protein [K02258]
* AL538_26175: heme A synthase [K02259; EC 1.17.99.9]
* ccoN (AL538_23620): cytochrome-c oxidase, cbb3-type subunit I [K00404; EC 7.1.1.9]
* ccoN (AL538_00780): cytochrome-c oxidase, cbb3-type subunit I [K00404; EC 7.1.1.9]
* AL538_23615: cytochrome oxidase [K00405]
* ccoO (AL538_00775): cytochrome-c oxidase, cbb3-type subunit II [K00405]
* AL538_00770: CcoQ/FixQ family Cbb3-type cytochrome c oxidase assembly chaperone [K00407]
* ccoP (AL538_00765): cytochrome-c oxidase, cbb3-type subunit III [K00406]
* cyoC (AL538_23710): cytochrome o ubiquinol oxidase subunit III [K02299]
* cyoB (AL538_23705): cytochrome o ubiquinol oxidase subunit I [K02298; EC 7.1.1.3]
* cyoA (AL538_23700): ubiquinol oxidase subunit II [K02297; EC 7.1.1.3]
* AL538_17910: cytochrome d terminal oxidase subunit 1 [K00425; EC 7.1.1.7]
* AL538_14920: cytochrome d terminal oxidase subunit 1 [K00425; EC 7.1.1.7]
* cydB (AL538_17915): cytochrome d ubiquinol oxidase subunit II [K00426; EC 7.1.1.7]
* cydB (AL538_14925): cytochrome d ubiquinol oxidase subunit II [K00426; EC 7.1.1.7]
* AL538_28465: cytochrome bd-I oxidase subunit CydX [K00424; EC 7.1.1.7]
* AL538_14930: cytochrome bd-I oxidase subunit CydX [K00424; EC 7.1.1.7]
* atpA (AL538_09600): F0F1 ATP synthase subunit alpha [K02111; EC 7.1.2.2, 7.2.2.1]
* atpA (AL538_23160): F0F1 ATP synthase subunit alpha [K02111; EC 7.1.2.2, 7.2.2.1]
* atpD (AL538_09590): ATP synthase subunit beta [K02112; EC 7.1.2.2, 7.2.2.1]
* atpD (AL538_23170): ATP synthase subunit beta [K02112; EC 7.1.2.2, 7.2.2.1]
* AL538_09595: F0F1 ATP synthase subunit gamma [K02115]
* AL538_23165: F0F1 ATP synthase subunit gamma [K02115]
* AL538_09605: F0F1 ATP synthase subunit delta [K02113]
* AL538_23155: F0F1 ATP synthase subunit delta [K02113]
* atpC (AL538_09585): ATP synthase epsilon chain [K02114]
* AL538_23175: F0F1 ATP synthase subunit epsilon [K02114]
* AL538_09620: F0F1 ATP synthase subunit A [K02108]
* AL538_23140: F0F1 ATP synthase subunit A [K02108]
* AL538_09610: ATP synthase subunit b 1 [K02109]
* AL538_23150: ATP synthase subunit b 2 [K02109]
* AL538_09615: ATP synthase subunit C [K02110]
* AL538_23145: F0F1 ATP synthase subunit C [K02110]
* AL538_11085: inorganic diphosphatase [K01507; EC 3.6.1.1]
* AL538_15945: manganese-dependent inorganic pyrophosphatase [K15986; EC 3.6.1.1]
* ppk1 (AL538_12215): polyphosphate kinase 1 [K00937; EC 2.7.4.1]
* ppk2 (AL538_12255): polyphosphate kinase 2 [K22468; EC 2.7.4.34]

Name of this pathway: Oxidative phosphorylation - Vibrio harveyi
KEGG pathway vhr00190
Class: Metabolism > Energy metabolism

Modules complete in this genome
* Fumarate reductase, prokaryotes (M00150)
* Cytochrome c oxidase, cbb3-type (M00156)
* Cytochrome bd ubiquinol oxidase (M00153)
* Succinate dehydrogenase, prokaryotes (M00149)
* Cytochrome bc1 complex respiratory unit (M00151)
* Cytochrome c oxidase, prokaryotes (M00155)
* Cytochrome o ubiquinol oxidase (M00417)
* F-type ATPase, prokaryotes and chloroplasts (M00157)
